Carbohydrate metabolism > nucleotide sugar biosynthesis > UDP-L-arabinose biosynthesis > UDP-D-xylose 4-epimerase
Spirodela polyrhiza, MapMan bin assignment (MapMan store resource 545)

Identifier: 3.13.7.1
Parent bin: Carbohydrate metabolism > nucleotide sugar biosynthesis > UDP-L-arabinose biosynthesis

Genes assigned to this bin (1):
- spipo32g0004600
